Phenylacetate degradation in Kiritimatiella glycovorans

Class: Aromatic compound metabolism. Proteins placed by automatic annotation (unreviewed entries).

Member: phenylacetate--CoA ligase (EC 6.2.1.30). Genes: L21SP4_00539 (A0A0G3EBJ0)
  2-phenylacetate + ATP + CoA = phenylacetyl-CoA + AMP + diphosphate [RHEA:20956]
